Vitamin B6 metabolism - Vibrio crassostreae
KEGG pathway vcra00750
Organism: Vibrio crassostreae (Prokaryotes > Bacteria > other Gammaproteobacteria > Vibrio)
Projected from a reference pathway through KEGG orthologs, so not all of it need apply to this organism.
Class: Metabolism > Metabolism of cofactors and vitamins

Pyridoxal phosphate biosynthesis, erythrose-4P => pyridoxal-P (module M00124, complete in this genome):
Step 1: D-Erythrose 4-phosphate <=> 4-Phospho-D-erythronate. D-Erythrose 4-phosphate + NAD+ + H2O <=> 4-Phospho-D-erythronate + NADH + H+ (R01825, EC 1.2.1.72). Catalysed by D-erythrose 4-phosphate dehydrogenase: epd (IS519_12830).
Step 2: 4-Phospho-D-erythronate <=> 2-Oxo-3-hydroxy-4-phosphobutanoate. 4-Phospho-D-erythronate + NAD+ <=> 2-Oxo-3-hydroxy-4-phosphobutanoate + NADH + H+ (R04210, EC 1.1.1.290). Catalysed by erythronate-4-phosphate dehydrogenase: IS519_15230.
Step 3: 2-Oxo-3-hydroxy-4-phosphobutanoate <=> O-Phospho-4-hydroxy-L-threonine. O-Phospho-4-hydroxy-L-threonine + 2-Oxoglutarate <=> 2-Oxo-3-hydroxy-4-phosphobutanoate + L-Glutamate (R05085, EC 2.6.1.52). Catalysed by phosphoserine aminotransferase: serC (IS519_04010).
Step 4: O-Phospho-4-hydroxy-L-threonine => 2-Amino-3-oxo-4-phosphonooxybutyrate. O-Phospho-4-hydroxy-L-threonine + NAD+ <=> 2-Amino-3-oxo-4-phosphonooxybutyrate + NADH + H+ (R05681, EC 1.1.1.262). Catalysed by 4-hydroxythreonine-4-phosphate dehydrogenase: pdxA (IS519_08460).
Step 5: 2-Amino-3-oxo-4-phosphonooxybutyrate => 3-Amino-2-oxopropyl phosphate. 2-Amino-3-oxo-4-phosphonooxybutyrate <=> 3-Amino-2-oxopropyl phosphate + CO2 (R07406, EC 1.1.1.262). Catalysed by 4-hydroxythreonine-4-phosphate dehydrogenase: pdxA.
Step 6: 3-Amino-2-oxopropyl phosphate => Pyridoxine phosphate. 3-Amino-2-oxopropyl phosphate + 1-Deoxy-D-xylulose 5-phosphate <=> Pyridoxine phosphate + Orthophosphate + 2 H2O (R05838, EC 2.6.99.2). Catalysed by pyridoxine 5-phosphate synthase: pdxJ (IS519_12980).
Step 7: Pyridoxine phosphate => Pyridoxal phosphate. Pyridoxine phosphate + Oxygen <=> Hydrogen peroxide + Pyridoxal phosphate (R00278, EC 1.4.3.5). Catalysed by pyridoxamine 5'-phosphate oxidase: pdxH (IS519_17250).

Further reactions:
- O-Phospho-4-hydroxy-L-threonine => 4-Hydroxy-L-threonine. O-Phospho-4-hydroxy-L-threonine + H2O <=> 4-Hydroxy-L-threonine + Orthophosphate (R05086, EC 4.2.3.1). Catalysed by threonine synthase: thrC (IS519_07905).
- Pyridoxal => Pyridoxal phosphate. ATP + Pyridoxal <=> ADP + Pyridoxal phosphate (R00174, EC 2.7.1.35). Catalysed by pyridoxine kinase: pdxY (IS519_21130).
- Pyridoxine <=> Pyridoxal. Pyridoxine + Oxygen <=> Pyridoxal + Hydrogen peroxide (R01711, EC 1.4.3.5). Catalysed by pyridoxamine 5'-phosphate oxidase: pdxH.
- Pyridoxine => Pyridoxine phosphate. ATP + Pyridoxine <=> ADP + Pyridoxine phosphate (R01909, EC 2.7.1.35). Catalysed by pyridoxine kinase: pdxY.
- Pyridoxamine phosphate => Pyridoxal phosphate. Pyridoxamine phosphate + H2O + Oxygen <=> Pyridoxal phosphate + Ammonia + Hydrogen peroxide (R00277, EC 1.4.3.5). Catalysed by pyridoxamine 5'-phosphate oxidase: pdxH.
- Pyridoxamine <=> Pyridoxal. Pyridoxamine + H2O + Oxygen <=> Pyridoxal + Ammonia + Hydrogen peroxide (R01710, EC 1.4.3.5). Catalysed by pyridoxamine 5'-phosphate oxidase: pdxH.
- Pyridoxamine => Pyridoxamine phosphate. ATP + Pyridoxamine <=> ADP + Pyridoxamine phosphate (R02493, EC 2.7.1.35). Catalysed by pyridoxine kinase: pdxY.

Modules complete in this genome:
- Pyridoxal phosphate biosynthesis, erythrose-4P => pyridoxal-P (M00124)
